Organism: Friedmanniomyces simplex. Proteins placed by automatic annotation (unreviewed entries).

Sub-pathway: D-glucuronate from myo-inositol
Step 1 of 1: inositol oxygenase (EC 1.13.99.1). Genes: B0A55_01255 (A0A4U0Y083)
  myo-inositol + O2 = D-glucuronate + H2O + H(+) [RHEA:23696]

Pathway: myo-inositol degradation into D-glucuronate (polyol metabolism) in Friedmanniomyces simplex.
